AGORA2 Lactobacillus jensenii 269 3: Nucleotide salvage pathway
Organism: Lactobacillus jensenii 269 3
4 reactions and 6 genes.
Reactions are grouped by the subsystem they have in other AGORA2 strains.

- Adenine + 5-Phospho-alpha-D-ribose 1-diphosphate => AMP + Diphosphate in the cytoplasm. Adenine Phosphoribosyltransferase (EC 2.4.2.7, 2.4.2.8), encoded by BUE77_RS03980 or LACJE0001_RS01890.
- Guanine + 5-Phospho-alpha-D-ribose 1-diphosphate => GMP + Diphosphate in the cytoplasm. Guanine Phosphoribosyltransferase (EC 2.4.2.22, 2.4.2.7, 2.4.2.8), encoded by LACJE0001_RS02995.
- Hypoxanthine + 5-Phospho-alpha-D-ribose 1-diphosphate => IMP + Diphosphate in the cytoplasm. Hypoxanthine Phosphoribosyltransferase (Hypoxanthine) (EC 2.4.2.8), encoded by LACJE0001_RS02995.
- 5-Phospho-alpha-D-ribose 1-diphosphate + uracil => Diphosphate + UMP in the cytoplasm. uracil phosphoribosyltransferase (EC 2.4.2.9), encoded by unknown gene and (upp or BUE77_RS03420 or LACJE0001_RS07930).